# Pseudochrobactrum sp. Wa41.01b-1

Carbohydrate-active enzymes of this genome, by CAZy family (locus or protein name [GenBank protein]).
Taxonomy ID: 2864102
Lineage: cellular organisms; Bacteria; Pseudomonadati; Pseudomonadota; Alphaproteobacteria; Hyphomicrobiales; Brucellaceae; Pseudochrobactrum; unclassified Pseudochrobactrum
Glycoside Hydrolases (GH) in 21 proteins; GlycosylTransferases (GT) in 28 proteins; Polysaccharide Lyases (PL) in 1 proteins; Carbohydrate Esterases (CE) in 4 proteins; Carbohydrate-Binding Modules (CBM) in 4 proteins

GH3
  K1X45_03735 (NagZ) [QYM74393.1]
GH19
  K1X45_02635 [QYM73357.1]
GH23
  K1X45_00060 [QYM72911.1]
  K1X45_05305 [QYM73830.1]
  K1X45_09060 [QYM71710.1]
  K1X45_05055 [QYM73782.1]
  K1X45_11170 [QYM72062.1]
  K1X45_15210 [QYM72766.1]
GH25
  K1X45_05075 [QYM73786.1]
GH26
  K1X45_12835 [QYM72357.1]
GH102
  K1X45_10125 [QYM71877.1]
GH103
  K1X45_08415 [QYM71611.1]
  K1X45_05080 [QYM73787.1]
  K1X45_06245 [QYM73990.1]
  K1X45_10870 [QYM72011.1]
GH108
  K1X45_10885 [QYM72014.1]
  K1X45_00100 [QYM74324.1]
GHnc
  K1X45_15040 [QYM72739.1]
  K1X45_11760 [QYM72167.1]
GT2
  K1X45_12820 [QYM72355.1]
  K1X45_02540 [QYM73339.1]
  K1X45_13515 [QYM72477.1]
  K1X45_06375 (fragment) [QYM74013.1]
  K1X45_13500 [QYM72474.1]
GT4
  K1X45_00390 [QYM72967.1]
  K1X45_13545 [QYM74588.1]
  K1X45_13540 [QYM72480.1]
  K1X45_05275 [QYM73824.1]
  K1X45_00455 [QYM74332.1]
GT19
  K1X45_01190 (LpxB) [QYM73104.1]
GT25
  K1X45_14570 [QYM72657.1]
  K1X45_07590 [QYM74227.1]
  K1X45_13590 [QYM72489.1]
  K1X45_13765 [QYM72520.1]
  K1X45_00385 [QYM72966.1]
GT28
  K1X45_05005 (MurG) [QYM74417.1]
GT30
  K1X45_14040 (WaaA) [QYM72564.1]
GT32
  K1X45_00395 [QYM72968.1]
  K1X45_01340 [QYM73129.1]
GT51
  K1X45_06630 (PbpC) [QYM74446.1]
  K1X45_03540 [QYM73520.1]
  K1X45_11360 [QYM72095.1]
  K1X45_14950 [QYM72724.1]
  K1X45_08160 (MtgA) [QYM71566.1]
GT84+GH189+GH94
  K1X45_11330 [QYM72090.1]
GT119
  K1X45_05010 (FtsW) [QYM73776.1]
GT121
  K1X45_14575 [QYM74615.1]
PL9
  K1X45_11860 [QYM72183.1]
CE4
  K1X45_14630 (PuuE) [QYM72667.1]
CE9
  K1X45_05825 (NagA) [QYM73924.1]
  K1X45_13145 (fragment) [QYM72410.1]
CE11
  K1X45_04970 (LpxC) [QYM73769.1]
CBM50
  K1X45_10195 (LysM) [QYM71889.1]
  K1X45_06210 [QYM73985.1]
  K1X45_15435 [QYM72807.1]
CBM50+CBM50
  K1X45_03695 [QYM73547.1]